A KEGG organism pathway
Organism: Nocardioides rotundus (Prokaryotes > Bacteria > Actinomycetota > Nocardioides)
Projected from a reference pathway through KEGG orthologs, so not all of it need apply to this organism.
Only part of this genome's gene assignments is listed here.

[Reaction sequence 1]
1. L-Ornithine <=> L-Glutamate 5-semialdehyde. L-Ornithine + 2-Oxoglutarate <=> L-Glutamate 5-semialdehyde + L-Glutamate (R00667, EC 2.6.1.13). Catalysed by ornithine--oxo-acid transaminase: rocD (K8W59_15740).
2. L-Glutamate 5-semialdehyde <=> (S)-1-Pyrroline-5-carboxylate. L-Glutamate 5-semialdehyde <=> (S)-1-Pyrroline-5-carboxylate + H2O (R03314). Non-enzymatic.
3. (S)-1-Pyrroline-5-carboxylate <=> L-Proline. L-Proline + NAD+ <=> (S)-1-Pyrroline-5-carboxylate + NADH + H+ (R01248, EC 1.5.1.2). Catalysed by pyrroline-5-carboxylate reductase: proC (K8W59_16515). Alternatively: L-Proline + NADP+ <=> (S)-1-Pyrroline-5-carboxylate + NADPH + H+ (R01251, EC 1.5.1.2). Catalysed by pyrroline-5-carboxylate reductase: proC.
4. L-Proline => (S)-1-Pyrroline-5-carboxylate. L-Proline + Quinone <=> (S)-1-Pyrroline-5-carboxylate + Hydroquinone (R01253, EC 1.5.5.2). Catalysed by proline dehydrogenase: K8W59_16520.

[Reaction sequence 2]
1. L-Glutamate => L-Glutamyl 5-phosphate. ATP + L-Glutamate <=> ADP + L-Glutamyl 5-phosphate (R00239, EC 2.7.2.11). Catalysed by glutamate 5-kinase: proB (K8W59_14130).
2. L-Glutamyl 5-phosphate => L-Glutamate 5-semialdehyde. L-Glutamate 5-semialdehyde + Orthophosphate + NADP+ <=> L-Glutamyl 5-phosphate + NADPH + H+ (R03313, EC 1.2.1.41). Catalysed by glutamate-5-semialdehyde dehydrogenase: K8W59_10880.
3. L-Glutamate 5-semialdehyde <=> (S)-1-Pyrroline-5-carboxylate. L-Glutamate 5-semialdehyde <=> (S)-1-Pyrroline-5-carboxylate + H2O (R03314). Non-enzymatic.
4. (S)-1-Pyrroline-5-carboxylate <=> L-Proline. Reaction R01251 (proC), as in step 3 of reaction sequence 1.

[Further reactions]
L-Glutamate 5-semialdehyde => L-Glutamate. L-Glutamate 5-semialdehyde + NADP+ + H2O <=> L-Glutamate + NADPH + H+ (R13148, EC 1.2.1.88). Catalysed by 1-pyrroline-5-carboxylate dehydrogenase: pruA (K8W59_04375).
4-Guanidinobutanamide => 4-Guanidinobutanoate. 4-Guanidinobutanamide + H2O <=> 4-Guanidinobutanoate + Ammonia (R03180, EC 3.5.1.4). Catalysed by amidase: K8W59_01995, K8W59_11175, K8W59_13895.
Creatinine => N-Methylhydantoin. Creatinine + H2O <=> N-Methylhydantoin + Ammonia (R02922, EC 3.5.4.21). Catalysed by cytosine/creatinine deaminase: K8W59_00060.
N-Methylhydantoin <=> N-Carbamoylsarcosine. ATP + N-Methylhydantoin + 2 H2O <=> ADP + Orthophosphate + N-Carbamoylsarcosine (R03187, EC 3.5.2.14). Catalysed by N-methylhydantoinase A: K8W59_11180; N-methylhydantoinase B: K8W59_11185.
L-Glutamate 5-semialdehyde => L-Glutamate. L-Glutamate 5-semialdehyde + NAD+ + H2O <=> L-Glutamate + NADH + H+ (R00245, EC 1.2.1.88). Catalysed by 1-pyrroline-5-carboxylate dehydrogenase: pruA.
(S)-1-Pyrroline-5-carboxylate => L-Glutamate. (S)-1-Pyrroline-5-carboxylate + NAD+ + 2 H2O <=> L-Glutamate + NADH + H+ (R00707, EC 1.2.1.88). Catalysed by 1-pyrroline-5-carboxylate dehydrogenase: pruA.
L-1-Pyrroline-3-hydroxy-5-carboxylate => Hydroxyproline. Hydroxyproline + NAD+ <=> L-1-Pyrroline-3-hydroxy-5-carboxylate + NADH + H+ (R03291, EC 1.5.1.2). Catalysed by pyrroline-5-carboxylate reductase: proC.
L-1-Pyrroline-3-hydroxy-5-carboxylate => Hydroxyproline. Hydroxyproline + NADP+ <=> L-1-Pyrroline-3-hydroxy-5-carboxylate + NADPH + H+ (R03293, EC 1.5.1.2). Catalysed by pyrroline-5-carboxylate reductase: proC.
L-4-Hydroxyglutamate semialdehyde => L-erythro-4-Hydroxyglutamate. L-erythro-4-Hydroxyglutamate + NADH + H+ <=> L-4-Hydroxyglutamate semialdehyde + NAD+ + H2O (R05051, EC 1.2.1.88). Catalysed by 1-pyrroline-5-carboxylate dehydrogenase: pruA.
L-1-Pyrroline-3-hydroxy-5-carboxylate => L-erythro-4-Hydroxyglutamate. L-1-Pyrroline-3-hydroxy-5-carboxylate + NAD+ + 2 H2O <=> L-erythro-4-Hydroxyglutamate + NADH + H+ (R04444, EC 1.2.1.88). Catalysed by 1-pyrroline-5-carboxylate dehydrogenase: pruA.
L-1-Pyrroline-3-hydroxy-5-carboxylate => L-erythro-4-Hydroxyglutamate. L-1-Pyrroline-3-hydroxy-5-carboxylate + NADP+ + 2 H2O <=> L-erythro-4-Hydroxyglutamate + NADPH + H+ (R04445, EC 1.2.1.88). Catalysed by 1-pyrroline-5-carboxylate dehydrogenase: pruA.
D-Proline => 1-Pyrroline-2-carboxylate. D-Proline + Oxygen <=> 1-Pyrroline-2-carboxylate + Hydrogen peroxide (R02894, EC 1.4.3.3). Catalysed by D-amino-acid oxidase: K8W59_11205.

This pathway is Arginine and proline metabolism - Nocardioides rotundus.
KEGG pathway nro00330
Class: Metabolism > Amino acid metabolism

[Modules complete in this genome]
Proline biosynthesis, glutamate => proline (M00015)
Proline degradation, proline => glutamate (M00970)
Proline metabolism (M00972)
